Cell wall organisation > hemicellulose > xyloglucan > modification and degradation > alpha-L-fucosidase (FXG)
Brassica rapa, MapMan bin assignment (PLAZA 5.0)

Identifier: 21.2.1.2.7
Parent bin: Cell wall organisation > hemicellulose > xyloglucan > modification and degradation

Genes assigned to this bin (3):
- BraA07t31069Z
- BraA06t27118Z
- BraA02t06519Z
